YL32 (AGStecher/OMM12-Resource): citrate lyase activation
Organism: Enterocloster clostridioformis
3 reactions and 5 genes.

reaction | equation | compartment | EC | gene rule | PMID
Acetate:citrate-(pro-3S)-lyase(thiol-form) ligase (AMP-forming) | ATP + Acetate + Citrate (pro-3S)-lyase (thiol form) → PPi + H+ + AMP + Citrate (pro-3S)-lyase (acetyl form) | cytosol | 6.2.1.22 | QQQ98182_1 | -
ATP:3'-dephospho-CoA 5-triphosphoribosyltransferase | ATP + Dephospho-CoA ⇌ Adenine + 2'-(5''-triphosphoribosyl)-3'-dephospho-CoA | cytosol | 2.4.2.52, 2.7.8.25 | QQR04043_1 | -
1-hydroxyphenazine synthase | H+ + O2 + NADH + phenazine-1-carboxylic acid ⇌ H2O + CO2 + NAD + 1-hydroxyphenazine | cytosol | 2.8.3.10 | QQQ98186_1 and (QQQ98187_1 or QQQ98631_1) | -

Genes: QQQ98182_1, QQR04043_1, QQQ98186_1, QQQ98187_1, QQQ98631_1